Ubiquinone biosynthesis in Kuraishia capsulata CBS 1993

Class: Cofactor biosynthesis. Proteins placed by automatic annotation (unreviewed entries).

Member: 2-methoxy-6-polyprenyl-1,4-benzoquinol methylase (EC 2.1.1.201). Genes: COQ5 (KUCA_T00000884001, W6MK18)
  a 2-methoxy-6-(all-trans-polyprenyl)benzene-1,4-diol + S-adenosyl-L-methionine = a 5-methoxy-2-methyl-3-(all-trans-polyprenyl)benzene-1,4-diol + S-adenosyl-L-homocysteine + H(+) [RHEA:28286]
Member: 3-demethylubiquinol 3-O-methyltransferase (EC 2.1.1.64); polyprenyldihydroxybenzoate methyltransferase (EC 2.1.1.114). Genes: COQ3 (KUCA_T00004902001, W6MU69)
  a 3-demethylubiquinol + S-adenosyl-L-methionine = a ubiquinol + S-adenosyl-L-homocysteine + H(+) [RHEA:44380]
  a 3-demethylubiquinone + S-adenosyl-L-methionine = a ubiquinone + S-adenosyl-L-homocysteine [RHEA:81215]
  a 3,4-dihydroxy-5-(all-trans-polyprenyl)benzoate + S-adenosyl-L-methionine = a 4-hydroxy-3-methoxy-5-(all-trans-polyprenyl)benzoate + S-adenosyl-L-homocysteine + H(+) [RHEA:44452]
Member: 4-hydroxybenzoate polyprenyltransferase (EC 2.5.1.39). Genes: COQ2 (KUCA_T00003241001, W6MM49)
  an all-trans-polyprenyl diphosphate + 4-hydroxybenzoate = a 4-hydroxy-3-(all-trans-polyprenyl)benzoate + diphosphate [RHEA:44504]
Member: 3-demethoxyubiquinol 3-hydroxylase (EC 1.14.99.60). Genes: COQ7 (KUCA_T00002250001, W6MII4)
  a 5-methoxy-2-methyl-3-(all-trans-polyprenyl)benzene-1,4-diol + AH2 + O2 = a 3-demethylubiquinol + A + H2O [RHEA:50908]
Member: 4-hydroxy-3-methoxy-5-polyprenylbenzoate decarboxylase (EC 4.1.1.130). Genes: COQ4 (KUCA_T00000573001, W6MJI7)
  a 4-hydroxy-3-methoxy-5-(all-trans-polyprenyl)benzoate + H(+) = a 2-methoxy-6-(all-trans-polyprenyl)phenol + CO2 [RHEA:81179]
Member: 4-hydroxy-3-polyprenylbenzoate 5-hydroxylase (EC 1.14.15.45); 2-methoxy-6-polyprenylphenol 4-hydroxylase (EC 1.14.15.46). Genes: COQ6 (KUCA_T00002840001, W6MKH0)
  a 4-hydroxy-3-(all-trans-polyprenyl)benzoate + 2 reduced [2Fe-2S]-[ferredoxin] + O2 + 2 H(+) = a 3,4-dihydroxy-5-(all-trans-polyprenyl)benzoate + 2 oxidized [2Fe-2S]-[ferredoxin] + H2O [RHEA:81195]
  a 2-methoxy-6-(all-trans-polyprenyl)phenol + 2 reduced [2Fe-2S]-[ferredoxin] + O2 + 2 H(+) = a 2-methoxy-6-(all-trans-polyprenyl)benzene-1,4-diol + 2 oxidized [2Fe-2S]-[ferredoxin] + H2O [RHEA:81183]
Other members. Genes: KUCA_T00005811001 (W6MTM7)
